tRNA charging in Candidatus Gallimonas merdigallinarum
Subsystem of Gallimonas_merdigallinarum_corn_gapFilled_adapted (ParkinsonLab/Chicken_microbiome), a genome-scale metabolic model of Candidatus Gallimonas merdigallinarum. It holds 10 reactions and 9 genes.

1. L-Alanine:tRNA(Ala) ligase (AMP-forming) (rxn06300_c0), EC 6.1.1.7
   ATP + L-Alanine + tRNA(Ala) <=> H+ + PPi + AMP + L-Alanyl-tRNA  (cytosol)
   Genes: k141_70_169_1971

2. L-Asparagine:tRNA(Asn) ligase (AMP-forming) (rxn06434_c0), EC 6.1.1.22
   ATP + L-Asparagine + tRNA(Asn) <=> H+ + PPi + AMP + Asn-tRNA(Asn)  (cytosol)
   Genes: k141_579_1928_564

3. Glycine:tRNA(Gly) ligase (AMP-forming) (rxn06438_c0), EC 6.1.1.14
   ATP + Glycine + tRNA(Gly) => H+ + PPi + AMP + Glycyl-tRNA(Gly)  (cytosol)
   Genes: k141_243_4117_2762

4. L-Isoleucine:tRNA(Ile) ligase (AMP-forming) (rxn06440_c0), EC 6.1.1.5
   ATP + L-Isoleucine + tRNA(Ile) => H+ + PPi + AMP + L-Isoleucyl-tRNA(Ile)  (cytosol)
   Genes: k141_974_3087_7

5. L-Methionine:tRNAMet ligase (AMP-forming) (rxn06443_c0), EC 6.1.1.10
   ATP + L-Methionine + tRNA(Met) <=> H+ + PPi + AMP + L-Methionyl-tRNA  (cytosol)
   Genes: k141_684_9_1808

6. L-Proline:tRNA(Pro) ligase (AMP-forming) (rxn06445_c0), EC 6.1.1.15
   ATP + L-Proline + tRNA(Pro) <=> 2 H+ + PPi + AMP + L-Prolyl-tRNA(Pro)  (cytosol)
   Genes: k141_579_3851_2427

7. L-Threonine:tRNA(Thr) ligase (AMP-forming) (rxn06447_c0), EC 6.1.1.3
   ATP + L-Threonine + tRNA(Thr) <=> 2 H+ + PPi + AMP + L-Threonyl-tRNA(Thr)  (cytosol)
   Genes: k141_454_2150_3742

8. L-Valine:tRNAVal ligase (AMP-forming) (rxn06449_c0), EC 6.1.1.9
   ATP + L-Valine + tRNA(Val) <=> H+ + PPi + AMP + L-Valyl-tRNA(Val)  (cytosol)
   Genes: k141_974_3087_7

9. L-Aspartate:tRNA(Asp) ligase (AMP-forming) (rxn06936_c0), EC 6.1.1.23
   ATP + L-Aspartate + tRNA(Asp) <=> H+ + PPi + AMP + L-Aspartyl-tRNA(Asp)  (cytosol)
   Genes: k141_974_9917_8169

10. Lysyl-tRNA synthetase (rxn08857_c0), EC 6.1.1.6
   ATP + L-Lysine + tRNA(Lys) <=> H+ + PPi + AMP + L-Lysine-tRNA (Lys)  (cytosol)
   Genes: k141_801_1322_33